FAD biosynthesis in Paludifilum halophilum

Class: Cofactor biosynthesis. Proteins placed by automatic annotation (unreviewed entries).

Sub-pathway: FAD from FMN
Step 1 of 1: FAD synthase (EC 2.7.7.2); riboflavin kinase (EC 2.7.1.26). Genes: ribF (CHM34_00235, A0A235BE99)
  FMN + ATP + H(+) = FAD + diphosphate [RHEA:17237]
  riboflavin + ATP = FMN + ADP + H(+) [RHEA:14357]
